Organism: Rugosibacter aromaticivorans Ca6, genome GCF_000934545.1 (Betaproteobacteria); 6 of 10 orthologous groups of one pathway present.

- ThrA, Homoserine dehydrogenase (COG0460; EC 1.1.1.3): PG1C_RS12065 (WP_202637058.1, 436 aa)
- MetC, Cystathionine gamma-synthase (COG0626; EC 2.5.1.48): PG1C_RS05630 (WP_237218301.1, 400 aa)
- MET2, Homoserine O-acetyltransferase (COG2021; EC 2.3.1.31): PG1C_RS10900 (WP_202634797.1, 371 aa)
- MetH1, Methionine synthase I (cobalamin-dependent), methyltransferase domain (COG0646; EC 2.1.1.13): PG1C_RS01110 (WP_202635618.1, 1253 aa)
- MetH2, Methionine synthase I, cobalamin-binding domain (COG1410; EC 2.1.1.13): PG1C_RS01110 (WP_202635618.1, 1253 aa)
- MetK, S-adenosylmethionine synthetase (COG0192; EC 2.5.1.6): PG1C_RS00295 (WP_202635469.1, 388 aa)
Not found in this genome: MetA (COG1897), MET17 (COG2873), MetE (COG0620), MetK2 (COG1812)

Pathway or system: Methionine biosynthesis.
